Gut microbiome atlas model msp_1948: Nitrotoluene degradation
Organism: Faecalicatena orotica (metagenomic species pangenome msp_1948)
3 reactions.
The model file names no subsystems; reactions are grouped by the subsystem or pathway that their identifiers have in BiGG, VMH, KEGG or MetaCyc, so a group may be only a fragment of its pathway.

reaction | equation | compartment | EC | gene rule | PMID
rxn07804 | 2 NADPH + 2 H+ + Trinitrotoluene => H2O + 2 NADP + 4-Hydroxylamino-2,6-dinitrotoluene | cytosol | 1.-.-.- | - | -
rxn07807 | 2 NADH + 2 H+ + Trinitrotoluene => H2O + 2 NAD + 4-Hydroxylamino-2,6-dinitrotoluene | cytosol | 1.-.-.- | - | -
rxn07832 | 2 NADH + 2 H+ + Trinitrotoluene <=> H2O + 2 NAD + 2-Hydroxylamino-4,6-dinitrotoluene | cytosol | 1.-.-.- | - | -